Organism: Lutibacter agarilyticus. Proteins placed by automatic annotation (unreviewed entries).

Sub-pathway: cob(II)yrinate a,c-diamide from sirohydrochlorin (anaerobic route)
Step 6 of 10: cobalt-precorrin-5B (C(1))-methyltransferase (EC 2.1.1.195). Genes: cbiD (SAMN06265371_104189, A0A238WY21)
  Co-precorrin-5B + S-adenosyl-L-methionine = Co-precorrin-6A + S-adenosyl-L-homocysteine [RHEA:26285]
Step 10 of 10: cobyrinate a,c-diamide synthase (glutamine-hydrolyzing) (EC 6.3.5.11). Genes: cbiA (SAMN06265371_104186, A0A238WYI4)
  cob(II)yrinate + 2 L-glutamine + 2 ATP + 2 H2O = cob(II)yrinate a,c diamide + 2 L-glutamate + 2 ADP + 2 phosphate + 2 H(+) [RHEA:26289]

Sub-pathway: adenosylcobalamin from cob(II)yrinate a,c-diamide
Step 2 of 7: corrinoid adenosyltransferase (EC 2.5.1.17). Genes: SAMN06265371_10432 (A0A238WUN5), SAMN06265371_104185 (A0A238WYK5)
  2 cob(II)yrinate a,c diamide + reduced [electron-transfer flavoprotein] + 2 ATP = 2 adenosylcob(III)yrinate a,c-diamide + 2 triphosphate + oxidized [electron-transfer flavoprotein] + 3 H(+) [RHEA:11528]
  2 cob(II)alamin + reduced [electron-transfer flavoprotein] + 2 ATP = 2 adenosylcob(III)alamin + 2 triphosphate + oxidized [electron-transfer flavoprotein] + 3 H(+) [RHEA:28671]
Step 5 of 7: adenosylcobinamide-phosphate guanylyltransferase (EC 2.7.7.62); adenosylcobinamide kinase (EC 2.7.1.156). Genes: SAMN06265371_101319 (A0A238VFB2)
  adenosylcob(III)inamide phosphate + GTP + H(+) = adenosylcob(III)inamide-GDP + diphosphate [RHEA:22712]
  adenosylcob(III)inamide + ATP = adenosylcob(III)inamide phosphate + ADP + H(+) [RHEA:15769]
  adenosylcob(III)inamide + GTP = adenosylcob(III)inamide phosphate + GDP + H(+) [RHEA:15765]
Step 7 of 7: adenosylcobinamide-GDP ribazoletransferase (EC 2.7.8.26). Genes: cobS (SAMN06265371_101317, A0A238VFI1)
  alpha-ribazole 5'-phosphate + adenosylcob(III)inamide-GDP = adenosylcob(III)alamin 5'-phosphate + GMP + H(+) [RHEA:23560]
  alpha-ribazole + adenosylcob(III)inamide-GDP = adenosylcob(III)alamin + GMP + H(+) [RHEA:16049]

Not placed at a step:
Other members. Genes: cbiM (SAMN06265371_104182, A0A238WXW1), SAMN06265371_104190 (A0A238WYC6), SAMN06265371_104192 (A0A238WYR3), SAMN06265371_104194 (A0A238WYT1), SAMN06265371_104191 (A0A238WYT2), SAMN06265371_104195 (A0A238WYU0), cobD (SAMN06265371_104201, A0A238WYZ7), cobQ (SAMN06265371_104203, A0A238WZQ5)

Pathway: adenosylcobalamin biosynthesis (cofactor biosynthesis) in Lutibacter agarilyticus.
